Phosphatidylglycerol biosynthesis in Amanita muscaria Koide BX008

Class: Phospholipid metabolism. Proteins placed by automatic annotation (unreviewed entries).

Sub-pathway: phosphatidylglycerol from CDP-diacylglycerol
Step 1 of 2: CDP-diacylglycerol--glycerol-3-phosphate 1-phosphatidyltransferase (EC 2.7.8.5). Genes: M378DRAFT_86436 (A0A0C2WQK7)
  a CDP-1,2-diacyl-sn-glycerol + sn-glycerol 3-phosphate = a 1,2-diacyl-sn-glycero-3-phospho-(1'-sn-glycero-3'-phosphate) + CMP + H(+) [RHEA:12593]
